Glycolysis in Bison bison bison

Class: Carbohydrate degradation. Proteins placed by automatic annotation (unreviewed entries).

Sub-pathway: D-glyceraldehyde 3-phosphate and glycerone phosphate from D-glucose
Step 1 of 4: hexokinase (EC 2.7.1.1); glucokinase (EC 2.7.1.2). Genes: HK2 (A0A6P3GEQ1), HK3 (A0A6P3HQH4), HKDC1 (A0A6P3I7E5), HK1 (A0A6P3I7T9)
  D-glucose + ATP = D-glucose 6-phosphate + ADP + H(+) [RHEA:17825]
  a D-hexose + ATP = a D-hexose 6-phosphate + ADP + H(+) [RHEA:22740]
  D-fructose + ATP = D-fructose 6-phosphate + ADP + H(+) [RHEA:16125]
Step 1 of 4: hexokinase (EC 2.7.1.1); glucokinase (EC 2.7.1.2); mannokinase (EC 2.7.1.7). Genes: GCK (A0A6P3GKW8)
  D-glucose + ATP = D-glucose 6-phosphate + ADP + H(+) [RHEA:17825]
  a D-hexose + ATP = a D-hexose 6-phosphate + ADP + H(+) [RHEA:22740]
  D-fructose + ATP = D-fructose 6-phosphate + ADP + H(+) [RHEA:16125]
  D-mannose + ATP = D-mannose 6-phosphate + ADP + H(+) [RHEA:11028]
Step 2 of 4: glucose-6-phosphate isomerase (EC 5.3.1.9). Genes: GPI (A0A6P3HXC3)
  alpha-D-glucose 6-phosphate = beta-D-fructose 6-phosphate [RHEA:11816]
Step 3 of 4: 6-phosphofructokinase (EC 2.7.1.11). Genes: PFKM (A0A6P3GWU6), PFKL (A0A6P3H3N3), PFKP (A0A6P3H880)
  beta-D-fructose 6-phosphate + ATP = beta-D-fructose 1,6-bisphosphate + ADP + H(+) [RHEA:16109]
Step 4 of 4: fructose-bisphosphate aldolase (EC 4.1.2.13). Genes: ALDOC (A0A6P3J8I1)
  beta-D-fructose 1,6-bisphosphate = D-glyceraldehyde 3-phosphate + dihydroxyacetone phosphate [RHEA:14729]
Step 4 of 4: fructose-bisphosphate aldolase (EC 4.1.2.13). Genes: ALDOA (A0A6P3H8G9), ALDOB (A0A6P3HX73)
  beta-D-fructose 1,6-bisphosphate = D-glyceraldehyde 3-phosphate + dihydroxyacetone phosphate [RHEA:14729]
  beta-D-fructose 1-phosphate = D-glyceraldehyde + dihydroxyacetone phosphate [RHEA:30851]

Sub-pathway: D-glyceraldehyde 3-phosphate from glycerone phosphate
Step 1 of 1: triose-phosphate isomerase (EC 5.3.1.1); methylglyoxal synthase (EC 4.2.3.3). Genes: TPI1 (A0A6P3HXI4)
  D-glyceraldehyde 3-phosphate = dihydroxyacetone phosphate [RHEA:18585]
  dihydroxyacetone phosphate = methylglyoxal + phosphate [RHEA:17937]

Sub-pathway: pyruvate from D-glyceraldehyde 3-phosphate
Step 1 of 5: glyceraldehyde-3-phosphate dehydrogenase (phosphorylating) (EC 1.2.1.12); glyceraldehyde-3-phosphate dehydrogenase (NAD(P)(+)) (phosphorylating) (EC 1.2.1.59). Genes: GAPDH (A0A6P3HLH4), LOC105003797 (A0A6P3J4R7)
  D-glyceraldehyde 3-phosphate + phosphate + NAD(+) = (2R)-3-phospho-glyceroyl phosphate + NADH + H(+) [RHEA:10300]
  S-nitroso-L-cysteinyl-[GAPDH] + L-cysteinyl-[protein] = L-cysteinyl-[GAPDH] + S-nitroso-L-cysteinyl-[protein] [RHEA:66684]
Step 2 of 5: phosphoglycerate kinase (EC 2.7.2.3). Genes: PGK2 (A0A6P3JD92)
  (2R)-3-phosphoglycerate + ATP = (2R)-3-phospho-glyceroyl phosphate + ADP [RHEA:14801]
Step 2 of 5: phosphoglycerate kinase (EC 2.7.2.3); non-specific serine/threonine protein kinase (EC 2.7.11.1). Genes: LOC104993432 (A0A6P3I031), LOC104993537 (A0A6P3I0I2)
  (2R)-3-phosphoglycerate + ATP = (2R)-3-phospho-glyceroyl phosphate + ADP [RHEA:14801]
  L-seryl-[protein] + ATP = O-phospho-L-seryl-[protein] + ADP + H(+) [RHEA:17989]
Step 4 of 5: phosphopyruvate hydratase (EC 4.2.1.11). Genes: ENO3 (A0A6P3HSX8), ENO4 (A0A6P3ITE6)
  (2R)-2-phosphoglycerate = phosphoenolpyruvate + H2O [RHEA:10164]
Step 5 of 5: pyruvate kinase (EC 2.7.1.40). Genes: PKM (A0A6P3GDG6), PKLR (A0A6P3GZ00)
  pyruvate + ATP = phosphoenolpyruvate + ADP + H(+) [RHEA:18157]

Not placed at a step:
Other members. Genes: ENO2 (A0A6P3HKE8), ENO1 (A0A6P3IBJ7)
